Protein homeostasis > protein quality control > smallHsp holdase chaperone activities > class-PX protein
Trifolium pratense, MapMan bin assignment (PLAZA 5.0)

Identifier: 19.1.8.10
Parent bin: Protein homeostasis > protein quality control > smallHsp holdase chaperone activities

Genes assigned to this bin (1):
- TPR.G8278
